A KEGG organism pathway
Organism: Plasmodium coatneyi (Eukaryotes > Protists > Alveolates > Apicomplexans)
The steps and any description are KEGG's general ones. This genome's genes are matched to them by orthology.

Genes
PCOAH_00002500: Dynein heavy chain-like protein [K10413]
PCOAH_00014990: Uncharacterized protein [K10415]
PCOAH_00018610: Uncharacterized protein [K10416]
PCOAH_00002510: Dynein light chain [K10418]
PCOAH_00055580: Dynein light chain 1 [K10418]
PCOAH_00015010: Uncharacterized protein [K10419]
PCOAH_00016430: Dynein light chain [K10420]
PCOAH_00029260: Uncharacterized protein [K10420]
PCOAH_00014700: Dynein heavy chain [K10408]
PCOAH_00018730: Uncharacterized protein [K10408]
PCOAH_00025550: Dynein heavy chain [K10408]
PCOAH_00016990: Uncharacterized protein [K10409]
PCOAH_00048780: Dynein-associated protein [K11143]
PCOAH_00013350: Uncharacterized protein [K24722]
PCOAH_00010750: Outer arm dynein light chain 2 [K10411]
PCOAH_00008350: Uncharacterized protein [K10412]
PCOAH_00004290: Dynactin 4 [K10427]
PCOAH_00002980: Actin [K16575]
PCOAH_00028720: F-actin capping protein [K10364]
PCOAH_00029870: Capping protein (Actin filament) muscle Z-line [K10365]
PCOAH_00012520: Tubulin alpha chain [K07374]
PCOAH_00018900: Tubulin alpha chain [K07374]
PCOAH_00022650: Tubulin beta chain [K07375]
PCOAH_00001900: Tubulin gamma chain [K10389]
PCOAH_00047520: Tubulin [K10391]
PCOAH_00003760: Kinesin [K26157]
PCOAH_00041630: Myosin a [K10356]
PCOAH_00052110: Actin [K05692]
PCOAH_00050100: Actin-2 [K10355]

The pathway described above: Motor proteins - Plasmodium coatneyi
KEGG pathway pcot04814
Class: Cellular Processes > Cell motility
